L-histidine degradation into L-glutamate in Microterricola gilva

Class: Amino-acid degradation. Proteins placed by automatic annotation (unreviewed entries).

Sub-pathway: N-formimidoyl-L-glutamate from L-histidine
Step 1 of 3: histidine ammonia-lyase (EC 4.3.1.3). Genes: EV379_0217 (A0A4Q8AHU9)
  L-histidine = trans-urocanate + NH4(+) [RHEA:21232]
Step 2 of 3: urocanate hydratase (EC 4.2.1.49). Genes: hutU (EV379_0213, A0A4Q8AHV4)
  4-imidazolone-5-propanoate = trans-urocanate + H2O [RHEA:13101]
Step 3 of 3: imidazolonepropionase (EC 3.5.2.7). Genes: hutI (EV379_0212, A0A4Q8AJ85)
  4-imidazolone-5-propanoate + H2O = N-formimidoyl-L-glutamate [RHEA:23660]
